Protein modification > phosphorylation > protein serine/threonine phosphatase superfamily > PPP Fe-Zn-dependent phosphatase families > Shewanella-like phosphatase (SLP)
Cardamine hirsuta, MapMan bin assignment (PLAZA 5.0)

Identifier: 18.4.25.1.8
Parent bin: Protein modification > phosphorylation > protein serine/threonine phosphatase superfamily > PPP Fe-Zn-dependent phosphatase families

Genes assigned to this bin (2):
- CARHR019100
- CARHR006700
